Rhodobacter capsulatus DE442
============================

Carbohydrate-active enzymes of this genome, by CAZy family (locus or protein name [GenBank protein]).
Taxonomy ID: 1061
Lineage: cellular organisms; Bacteria; Pseudomonadati; Pseudomonadota; Alphaproteobacteria; Rhodobacterales; Rhodobacter group; Rhodobacter
Glycoside Hydrolases (GH) in 27 proteins; GlycosylTransferases (GT) in 41 proteins; Carbohydrate Esterases (CE) in 3 proteins; Carbohydrate-Binding Modules (CBM) in 3 proteins

GH1 (1): ACTTAE_09395 [XZQ13217.1]
GH3 (3): ACTTAE_04685 [XZQ15824.1]; ACTTAE_13140 (fragment) [XZQ13886.1]; ACTTAE_12735 [XZQ13832.1]
GH13 (2): ACTTAE_09420 [XZQ13222.1]; ACTTAE_09810 [XZQ13296.1]
GH23 (4): ACTTAE_02565 [XZQ15417.1]; ACTTAE_01975 [XZQ15301.1]; ACTTAE_06330 [XZQ16127.1]; ACTTAE_09580 [XZQ13252.1]
GH24 (2): ACTTAE_05380 [XZQ15952.1]; ACTTAE_07530 [XZQ16340.1]
GH25 (1): ACTTAE_02710 [XZQ15446.1]
GH103 (2): ACTTAE_18070 [XZQ14803.1]; ACTTAE_01300 [XZQ15178.1]
GH108 (1): ACTTAE_02850 [XZQ15472.1]
GH144 (3): ACTTAE_12745 (fragment) [XZQ13834.1]; ACTTAE_12740 (fragment) [XZQ13833.1]; ACTTAE_13150 [XZQ13888.1]
GH186 (2): ACTTAE_01950 [XZQ16666.1]; ACTTAE_12460 [XZQ13787.1]
GHnc (4): ACTTAE_14180 [XZQ14075.1]; ACTTAE_00275 [XZQ14989.1]; ACTTAE_17720 [XZQ14740.1]; ACTTAE_09025 [XZQ16615.1]
GT2 (4): ACTTAE_01940 (MdoH) [XZQ16665.1]; ACTTAE_06625 [XZQ16181.1]; ACTTAE_17305 [XZQ14661.1]; ACTTAE_00930 [XZQ15107.1]
GT2+GTnc (1): ACTTAE_05850 [XZQ16040.1]
GT4 (7): ACTTAE_13530 [XZQ13955.1]; ACTTAE_16525 [XZQ14513.1]; ACTTAE_10350 [XZQ13395.1]; ACTTAE_11715 (fragment) [XZQ13645.1]; ACTTAE_10340 [XZQ13393.1]; ACTTAE_05830 [XZQ16036.1]; ACTTAE_05825 [XZQ16035.1]
GT4+GT2 (1): ACTTAE_00900 [XZQ16659.1]
GT5 (1): ACTTAE_09790 (GlgA) [XZQ13292.1]
GT14 (2): ACTTAE_13465 [XZQ13942.1]; ACTTAE_00615 [XZQ15055.1]
GT19 (1): ACTTAE_08700 (LpxB) [XZQ16553.1]
GT21 (1): ACTTAE_17310 [XZQ14662.1]
GT25 (1): ACTTAE_15880 [XZQ14394.1]
GT28 (1): ACTTAE_04500 [XZQ15791.1]
GT30 (3): ACTTAE_01220 [XZQ15164.1]; ACTTAE_03645 [XZQ15623.1]; ACTTAE_03640 [XZQ15622.1]
GT35 (1): ACTTAE_09805 [XZQ13295.1]
GT41 (1): ACTTAE_10985 [XZQ13516.1]
GT51 (4): ACTTAE_00860 (MtgA) [XZQ15096.1]; ACTTAE_18045 [XZQ14798.1]; ACTTAE_18360 (PbpC) [XZQ14856.1]; ACTTAE_11435 [XZQ13589.1]
GT107+GT107 (1): ACTTAE_16475 [XZQ14503.1]
GT119 (2): ACTTAE_04495 [XZQ15790.1]; ACTTAE_04400 (RodA) [XZQ15771.1]
GT126 (1): ACTTAE_05845 [XZQ16039.1]
GTnc (6): ACTTAE_10345 [XZQ13394.1]; ACTTAE_00625 [XZQ15057.1]; ACTTAE_08420 [XZQ16501.1]; ACTTAE_11605 [XZQ13623.1]; ACTTAE_08425 [XZQ16502.1]; ACTTAE_11945 [XZQ13690.1]
CE4 (1): ACTTAE_14130 (PuuE) [XZQ14066.1]
CE9 (1): ACTTAE_18330 (NagA) [XZQ14850.1]
CE11 (1): ACTTAE_04540 (LpxC) [XZQ15799.1]
CBM48+GH13 (2): ACTTAE_09800 (GlgB) [XZQ13294.1]; ACTTAE_09785 (GlgX) [XZQ13291.1]
CBM50 (1): ACTTAE_12160 [XZQ13730.1]